Organism: Leisingera methylohalidivorans DSM 14336 MB2, genome GCF_000511355.1 (Alphaproteobacteria); 11 of 18 orthologous groups of one pathway present.

- GlpA, Glycerol-3-phosphate dehydrogenase (COG0578; EC 1.1.5.3): METH_RS04120 (WP_024089151.1, 525 aa)
  a quinone + sn-glycerol 3-phosphate = dihydroxyacetone phosphate + a quinol
- GpsA, Glycerol-3-phosphate dehydrogenase (COG0240; EC 1.1.1.94): METH_RS19420 (WP_024092181.1, 320 aa)
  (1) sn-glycerol 3-phosphate + NAD(+) = dihydroxyacetone phosphate + NADH + H(+). (2) sn-glycerol 3-phosphate + NADP(+) = dihydroxyacetone phosphate + NADPH + H(+)
- Idi, Isopentenyldiphosphate isomerase (COG1443; EC 5.3.3.2): METH_RS18100 (WP_024091923.1, 180 aa)
  isopentenyl diphosphate = dimethylallyl diphosphate
- LldD, Isopentenyl-diphosphate delta-isomerase (COG1304; EC 5.3.3.2): METH_RS12020 (WP_024090751.1, 381 aa), METH_RS15410 (WP_024091408.1, 388 aa)
  isopentenyl diphosphate = dimethylallyl diphosphate
- Dxr, 1-deoxy-D-xylulose 5-phosphate reductoisomerase (COG0743; EC 1.1.1.267): METH_RS09745 (WP_024090293.1, 390 aa)
  2-C-methyl-D-erythritol 4-phosphate + NADP(+) = 1-deoxy-D-xylulose 5-phosphate + NADPH + H(+)
- IspA, Geranylgeranyl pyrophosphate synthase (COG0142; EC 2.5.1.10): METH_RS03030 (WP_024088938.1, 332 aa), METH_RS19590 (WP_024092216.1, 294 aa)
  isopentenyl diphosphate + (2E)-geranyl diphosphate = (2E,6E)-farnesyl diphosphate + diphosphate
- IspD, 2-C-methyl-D-erythritol 4-phosphate cytidylyltransferase (COG1211; EC 2.7.7.60): METH_RS09475 (WP_024090234.1, 378 aa)
  2-C-methyl-D-erythritol 4-phosphate + CTP + H(+) = 4-CDP-2-C-methyl-D-erythritol + diphosphate
- IspE, 4-diphosphocytidyl-2-C-methyl-D-erythritol 2-phosphate synthase (COG1947; EC 2.7.1.148): METH_RS03025 (WP_024088937.1, 273 aa)
  4-CDP-2-C-methyl-D-erythritol + ATP = 4-CDP-2-C-methyl-D-erythritol 2-phosphate + ADP + H(+)
- IspF, 2-C-methyl-D-erythritol 2,4-cyclodiphosphate synthase (COG0245; EC 4.6.1.12): METH_RS09475 (WP_024090234.1, 378 aa)
  4-CDP-2-C-methyl-D-erythritol 2-phosphate = 2-C-methyl-D-erythritol 2,4-cyclic diphosphate + CMP
- IspG, 4-hydroxy-3-methylbut-2-enyl diphosphate synthase IspG/GcpE (COG0821; EC 1.17.7.1;EC 1.17.7.3): METH_RS10995 (WP_024090546.1, 375 aa)
  (2E)-4-hydroxy-3-methylbut-2-enyl diphosphate + 2 oxidized [2Fe-2S]-[ferredoxin] + H2O = 2-C-methyl-D-erythritol 2,4-cyclic diphosphate + 2 reduced [2Fe-2S]-[ferredoxin] + H(+); (2E)-4-hydroxy-3-methylbut-2-enyl diphosphate + oxidized [flavodoxin] + H2O + 2 H(+) = 2-C-methyl-D-erythritol 2,4-cyclic diphosphate + reduced [flavodoxin]
- IspH, 4-Hydroxy-3-methylbut-2-enyl diphosphate reductase IspH (COG0761; EC 1.17.7.4): METH_RS00700 (WP_024088475.1, 316 aa)
  (1) isopentenyl diphosphate + 2 oxidized [2Fe-2S]-[ferredoxin] + H2O = (2E)-4-hydroxy-3-methylbut-2-enyl diphosphate + 2 reduced [2Fe-2S]-[ferredoxin] + 2 H(+). (2) dimethylallyl diphosphate + 2 oxidized [2Fe-2S]-[ferredoxin] + H2O = (2E)-4-hydroxy-3-methylbut-2-enyl diphosphate + 2 reduced [2Fe-2S]-[ferredoxin] + 2 H(+)
Not found in this genome: DAK1 (COG2376), GldA (COG0371), PksG (COG3425), HMG1 (COG1257), ERG12 (COG1577), ERG8 (COG3890), MVD1 (COG3407)

Pathway or system: Isoprenoid biosynthesis.
